Organism: Brassica napus
Source: MapMan bin assignment (PLAZA 5.0)

Genes assigned to this bin (4):
C08p00700, A08p37300, A10p02120, C05p02030

MapMan bin: Photosynthesis > photophosphorylation > photosystem II > assembly > regulatory protein (Psb27)
Identifier: 1.1.1.3.8
Parent bin: Photosynthesis > photophosphorylation > photosystem II > assembly
